phytosterol biosynthesis (plants)

Organism: Tarenaya hassleriana
Source: SpiderflowerCyc enzyme list, placed on PMN pathways by enzyme name (computationally predicted pathway/genome database)

Steps:
[epoxysqualene biosynthesis]
1. 2 (2E,6E)-farnesyl diphosphate + NAD(P)H + H+ <=> squalene + 2 diphosphate + NAD(P)+ (EC 2.5.1.21; RXN-13162)
   enzyme: squalene synthase, encoded by LOC104819625, LOC104804345, LOC104807293
2. squalene + dioxygen + a reduced [NADPH-hemoprotein reductase] => (3S)-2,3-epoxy-2,3-dihydrosqualene + H2O + an oxidized [NADPH-hemoprotein reductase] (EC 1.14.14.17; SQUALENE-MONOOXYGENASE-RXN)
   enzyme: squalene,NADPH:oxygen oxidoreductase (2,3-epoxidizing), encoded by LOC104798890, LOC104822879, LOC104798908, LOC104798909, LOC104823679, LOC104823760, LOC104801658, LOC104807642
3. (3S)-2,3-epoxy-2,3-dihydrosqualene => cycloartenol (EC 5.4.99.8; CYCLOARTENOL-SYNTHASE-RXN)
   enzyme: cycloartenol synthase, encoded by LOC104815309
4. S-adenosyl-L-methionine + cycloartenol => H+ + S-adenosyl-L-homocysteine + 24-methylenecycloartanol (EC 2.1.1.41; RXN-4021)
   no enzyme is linked to this step in the database
5. 24-methylenecycloartanol + NADH + dioxygen + H+ => 4α-hydroxymethyl,4β,14α-dimethyl-9β,19-cyclo-5α-ergost-24(24^1)-en-3β-ol + NAD+ + H2O (EC 1.14.13; RXN-11926)
   no enzyme is linked to this step in the database
6. 4α-hydroxymethyl,4β,14α-dimethyl-9β,19-cyclo-5α-ergost-24(24^1)-en-3β-ol + NADH + dioxygen + H+ => 4α-formyl,4β,14α-dimethyl-9β,19-cyclo-5α-ergost-24(24^1)-en-3β-ol + NAD+ + 2 H2O (EC 1.14.13; RXN-11925)
   no enzyme is linked to this step in the database
7. 4α-formyl,4β,14α-dimethyl-9β,19-cyclo-5α-ergost-24(24^1)-en-3β-ol + NADH + dioxygen => 4α-carboxy-4β,14α-dimethyl-9β,19-cyclo-5α-ergost-24(24^1)-en-3β-ol + NAD+ + H2O (EC 1.14.13; RXN-11927)
   no enzyme is linked to this step in the database
8. 4α-carboxy-4β,14α-dimethyl-9β,19-cyclo-5α-ergost-24(24^1)-en-3β-ol + NAD+ => cycloeucalenone + NADH + CO2 (EC 1.1.1.eh; RXN-11928)
   no enzyme is linked to this step in the database
9. cycloeucalenone + NADPH + H+ => cycloeucalenol + NADP+ (EC 1.1.1.270; RXN-11929)
   no enzyme is linked to this step in the database
10. cycloeucalenol => obtusifoliol (EC 5.5.1.9; CYCLOEUCALENOL-CYCLOISOMERASE-RXN)
   enzyme: cycloeucalenol isomerase, encoded by LOC104803145
11. obtusifoliol + 3 dioxygen + 3 reduced [NADPH-hemoprotein reductase] => 4α-methyl-5α-ergosta-8,14,24(28)-trien-3β-ol + formate + 4 H2O + 3 oxidized [NADPH-hemoprotein reductase] + H+ (EC 1.14.14.154; 1.14.13.70-RXN)
   no enzyme is linked to this step in the database
12. 4α-methyl-5α-ergosta-8,14,24(28)-trien-3β-ol + NADPH + H+ => 4α-methyl-5α-ergosta-8,24-dien-3β-ol + NADP+ (EC 1.3.1.70; RXN-4144)
   no enzyme is linked to this step in the database
13. 4α-methyl-5α-ergosta-8,24-dien-3β-ol => 24-methylenelophenol (EC 5.3.3.5; RXN-4161)
   no enzyme is linked to this step in the database
14. S-adenosyl-L-methionine + 24-methylenelophenol => H+ + 24-ethylidenelophenol + S-adenosyl-L-homocysteine (EC 2.1.1.143; 2.1.1.143-RXN)
   enzyme: sterol 24C methyltransferase, encoded by LOC104811446, LOC104813772, LOC104825540, LOC104809656
15. 24-ethylidenelophenol + NADH + dioxygen + H+ => 4α-hydroxymethyl-stigmasta-7,24(24^1)-dien-3β-ol + NAD+ + H2O (EC 1.14.13; RXN-11935)
   no enzyme is linked to this step in the database
16. 4α-hydroxymethyl-stigmasta-7,24(24^1)-dien-3β-ol + NADH + dioxygen + H+ => 4α-formyl-stigmasta-7,24(24^1)-dien-3β-ol + NAD+ + 2 H2O (EC 1.14.13; RXN-11936)
   no enzyme is linked to this step in the database
17. 4α-formyl-stigmasta-7,24(24^1)-dien-3β-ol + NADH + dioxygen => 4α-carboxy-stigmasta-7,24(24^1)-dien-3β-ol + NAD+ + H2O (EC 1.14.13; RXN-11937)
   no enzyme is linked to this step in the database
18. 4α-carboxy-stigmasta-7,24(24^1)-dien-3β-ol + NAD+ => avenastenone + NADH + CO2 (EC 1.1.1.eh; RXN-11938)
   no enzyme is linked to this step in the database
19. avenastenone + NADPH + H+ => avenasterol + NADP+ (EC 1.1.1.270; RXN-11939)
   no enzyme is linked to this step in the database
20. avenasterol + 2 ferrocytochrome b5 + dioxygen + 2 H+ => 5-dehydroavenasterol + 2 ferricytochrome b5 + 2 H2O (EC 1.14.19.20; RXN-4209)
   no enzyme is linked to this step in the database
21. 5-dehydroavenasterol + NADPH + H+ => isofucosterol + NADP+ (EC 1.3.1.21; RXN-4210)
   no enzyme is linked to this step in the database
22. isofucosterol => Δ24-25-sitosterol (RXN-4221)
   no enzyme is linked to this step in the database
23. Δ24-25-sitosterol + H+ + NADPH => sitosterol + NADP+ (RXN-4224)
   no enzyme is linked to this step in the database
24. sitosterol + a reduced [NADPH-hemoprotein reductase] + dioxygen => stigmasterol + an oxidized [NADPH-hemoprotein reductase] + 2 H2O (EC 1.14.19.41; RXN-4243)
   enzyme: C-22 sterol desaturase, encoded by LOC104814293
25. 24-methylenelophenol + dioxygen + NADH + H+ => 4α-hydroxymethyl-ergosta-7,24(24^1)-dien-3β-ol + NAD+ + H2O (EC 1.14.13; RXN-11930)
   no enzyme is linked to this step in the database
   follows step 13
26. 4α-hydroxymethyl-ergosta-7,24(24^1)-dien-3β-ol + dioxygen + NADH + H+ => 4α-formyl-ergosta-7,24(24^1)-dien-3β-ol + NAD+ + 2 H2O (EC 1.14.13; RXN-11931)
   no enzyme is linked to this step in the database
27. 4α-formyl-ergosta-7,24(24^1)-dien-3β-ol + dioxygen + NADH => 4α-carboxy-ergosta-7,24(24^1)-dien-3β-ol + NAD+ + H2O (EC 1.14.13; RXN-11932)
   no enzyme is linked to this step in the database
28. 4α-carboxy-ergosta-7,24(24^1)-dien-3β-ol + NAD+ => episterone + NADH + CO2 (EC 1.1.1.eh; RXN-11933)
   no enzyme is linked to this step in the database
29. episterone + NADPH + H+ => episterol + NADP+ (EC 1.1.1; RXN-11934)
   no enzyme is linked to this step in the database
30. episterol + dioxygen + 2 ferrocytochrome b5 + 2 H+ => ergosta-5,7,24(28)-trien-3β-ol + 2 H2O + 2 ferricytochrome b5 (EC 1.14.19.20; RXN3O-218)
   enzyme: epi-sterol-desaturase, encoded by LOC104820939, LOC104822096, LOC104827161, LOC104827162
31. ergosta-5,7,24(28)-trien-3β-ol + NADPH + H+ => 24-methylenecholesterol + NADP+ (EC 1.3.1.21; RXN-707)
   no enzyme is linked to this step in the database
32. 24-methylenecholesterol => 24-methyldesmosterol (RXN-4222)
   no enzyme is linked to this step in the database
33. 24-methyldesmosterol + a reduced two electron carrier => 24-epi-campesterol + an oxidized electron carrier (EC 1.3; RXN-8353)
   no enzyme is linked to this step in the database
34. 24-epi-campesterol + NADPH + H+ + dioxygen => brassicasterol + NADP+ + 2 H2O (EC 1.14.19.41; RXN-8352)
   no enzyme is linked to this step in the database
35. H+ + 24-methyldesmosterol + NADPH => campesterol + NADP+ (EC 1.3; RXN-708)
   no enzyme is linked to this step in the database
   follows step 32
36. campesterol + NADP+ => H+ + crinosterol + NADPH (EC 1.3.1; RXN-4242)
   no enzyme is linked to this step in the database

Genes (22): LOC104819625, LOC104804345, LOC104807293, LOC104798890, LOC104822879, LOC104798908, LOC104798909, LOC104823679, LOC104823760, LOC104801658, LOC104807642, LOC104815309, LOC104803145, LOC104811446, LOC104813772, LOC104825540, LOC104809656, LOC104814293, LOC104820939, LOC104822096, LOC104827161, LOC104827162

Identifier: PWY-2541
Pathway class: Triterpenoid Biosynthesis; Sterol Biosynthesis
Sub-pathways: epoxysqualene biosynthesis
Linked pathways: (2E,6E)-farnesyl diphosphate -> trans, trans-farnesyl diphosphate biosynthesis; campesterol -> brassinosteroid biosynthesis II -> brassinosteroid biosynthesis I
Evidence in the reference record: experimental
References: PMID 15377227, 9927639, 15078327, 10356290, 12215500, 11319028, 12100483

Summary (from the reference record of this pathway):
General Background Sterols are isoprenoid-derived molecules that have essential functions in eukaryotes in general, and in higher plants in particular. In vertebrates cholesterol is by far the major sterol, whereas a mixture of various sterols is present in higher plants: sitosterol (usually predominant), stigmasterol, campesterol, isofucosterol, brassicasterol and cholesterol. Sterols are present in three forms: free sterols (the major form with a free 3β-hydroxyl), steryl esters and steryl glucosides. Free sterols are integral components of the membrane lipid bilayer and thus interact with some molecular species of phosphoglycero(sphingo) lipids. The extent of this interaction plays a functional role in the regulation of membrane fluidity and permeability. Sterols have also been shown to play important roles in embryonic development of vertebrates and the formation of membrane microdomains (rafts), which may constitute signaling centers for multiple pathways [PMID 11278759]. Finally, sterols are precursors of compounds with a high physiological activity such as brassinosteroids, an important class of plant hormones involved in growth and development [PMID 8602526], ecdysteroids in invertebrates [PMID 7791536] and plants, and antheridiol and oogoniols, sexual pheromones of aquatic fungi belonging to the saprolegniale class [PMID 1913877]. In plants: The sterol biosynthesis pathway is essentially linear until reaching 24-methylene lophenol, with a bifurcation downstream of this compound that results in two main pathways leading to 24-methyl- and 24-ethyl-sterols. The simplicity of this pathway is essentially due to i) the relatively high substrate specificity of most enzymes from the postsqualene segment of the biosynthetic chain and ii) to the channeling of substrates/products through microdomains of the endoplasmic reticulum [PMID 15377227]. A number of minor sterols have been detected suggesting that in addition to the main sterol biosynthesis pathway depicted here a number of side pathways exist. Those compounds remain largely undetected until sterol biosynthesis inhibitors are used or genes encoding various enzymes of the biosynthesis pathways are mutated. Our knowledge of the sterol biosynthesis pathway in plants results largely from the study of Arabidopsis thaliana mutants and through detecting the accumulated intermediates and/or functional complementation of the mutant phenotypes with wild type genes. Key Notes on the Enzymes: i) Of the many enzymes involved in the sterol biosynthesis pathway, very few have been purified to homogeneity. Nonetheless many genes encoding those proteins have been cloned in Arabidopsis and have been expressed in heterologous systems where the substrate specificity of the corresponding enzymes has been assessed (see individual comments on particular enzymes). ii) One of the major rate-limiting steps of this pathway is the C-24 methylation of cycloartenol catalyzed by sterol methyltransferases 1 (SMT1). iii) The obtusifoliol 14α-demethylase OBT14DM (CYP51) from Zea mays (corn) has been described as a major potential herbicide target.
